Path2Models BMID000000140257: Pentose and glucuronate interconversions
Organism: Oryzias latipes
13 reactions and 16 genes.
The model assigns no subsystems; reactions are grouped by the KEGG pathway of their KEGG reaction, so a group may be only a fragment of its pathway. Arrows are two-way because the pipeline did not curate directions.

reaction | equation | compartment | EC | gene rule | PMID
D-Ribulose-5-phosphate 3-epimerase | D-xylulose 5-phosphate(2-) <=> D-ribulose 5-phosphate(2-) | intracellular | 5.1.3.1 | rpe | -
beta-D-glucuronoside glucuronosohydrolase | acceptor beta-D-glucuronoside + H2O <=> D-glucopyranuronate + a primary alcohol | intracellular | 3.2.1.31 | gusb or kl | -
UDPglucuronate beta-D-glucuronosyltransferase (acceptor-unspecific) | acceptor beta-D-glucuronoside + UDP <=> a primary alcohol + UDP-alpha-D-glucuronate(3-) | intracellular | 2.4.1.17 | LOC100125517 or ugt5g1 or LOC101172907 | -
UDP-glucose:NAD+ 6-oxidoreductase | H2O + UDP-D-glucose(2-) + 2 NAD(+) <=> 3 H(+) + 2 NADH(2-) + UDP-alpha-D-glucuronate(3-) | intracellular | 1.1.1.22 | LOC101166190 | -
L-Arabitol:NAD+ 1-oxidoreductase | H(+) + NADH(2-) + L-arabinopyranose <=> NAD(+) + L-arabinitol | intracellular | 1.1.1.21 | LOC101167259 | -
L-Arabitol:NADP+ 1-oxidoreductase | H(+) + L-arabinopyranose + NADPH <=> NADP(+) + L-arabinitol | intracellular | 1.1.1.21 | LOC101167259 | -
xylitol:NADP+ oxidoreductase | H(+) + D-xylose + NADPH <=> NADP(+) + xylitol | intracellular | 1.1.1.21, 1.1.1.307 | LOC101167259 | -
D-xylose:NADP+ 1-oxidoreductase | H(+) + D-xylono-1,5-lactone + NADPH <=> D-xylose + NADP(+) | intracellular | 1.1.1.179, 1.1.1.47, 1.3.1.20 | LOC101170260 | -
2,5-dioxopentanoate:NADP+ 5-oxidoreductase | H2O + NADP(+) + 2,5-dioxopentanoate <=> 2 H(+) + 2-oxoglutarate + NADPH | intracellular | 1.2.1.-, 1.2.1.26, 1.2.1.3 | aldh3a2b or LOC101172271 | -
L-Gulonate:NAD+ 3-oxidoreductase | L-gulonate + NAD(+) <=> H(+) + NADH(2-) + 3-dehydro-L-gulonate | intracellular | 1.1.1.45 | cryl1 | -
ATP:D-glucuronate 1-phosphotransferase | H(+) + 1-phosphonato-alpha-D-glucuronate(3-) + ADP <=> D-glucopyranuronate + ATP | intracellular | 2.7.1.43 | gkup | -
ATP:D-xylulose 5-phosphotransferase | H(+) + D-xylulose 5-phosphate(2-) + ADP <=> ATP + D-Xylulose | intracellular | 2.7.1.17 | xylb | -
UTP:alpha-D-glucose-1-phosphate uridylyltransferase | H(+) + diphosphate(3-) + UDP-D-glucose(2-) <=> H(+) + UTP (3-) + alpha-D-glucose 1-phosphate(2-) | intracellular | 2.7.7.9 | ugp2b or LOC101169415 | -